MapMan bin: Protein biosynthesis > ribosome biogenesis > rRNA biosynthesis > post-transcriptional rRNA modification > methylation > rRNA adenosine dimethylase (PFC)
Species: Solanum lycopersicum
Database: MapMan bin assignment (PLAZA 5.0)
Identifier: 17.1.1.2.1.3
Parent bin: Protein biosynthesis > ribosome biogenesis > rRNA biosynthesis > post-transcriptional rRNA modification > methylation

Genes assigned to this bin (1):
- LOC101258502 (ribosomal RNA small subunit methyltransferase, chloroplastic)
